Arginine degradation

Organism: Arabidopsis thaliana
Source: Plant Reactome R-ATH-1119289; GO: obsolete L-arginine catabolic process to proline via ornithine (GO:0010121)

Inferred computationally, by protein orthology, from the curated rice pathway; names of forms and residue numbers follow that pathway's proteins.

Parent pathway: Amino acid biosynthesis

Steps, following the curated links (steps without a link are placed after those that make their inputs):

(1) Conversion of arginine to ornithine
Reaction: H2O + L-Arg => Urea + L-Orn
Location: mitochondrial matrix
Catalyst: Homologues of Arginase, arginase activity (EC 3.5.3.1)
Where:
  L-Arg = L-argininium(1+)
  L-Orn = L-ornithinium(1+)
  Homologues of Arginase = any of ARGAH1, ARGAH2
Next: step 2

(2) Conversion of ornithine to glutamate g-semialdehyde
Reaction: L-Orn + 2OG => L-Glu5S + L-Glu
Location: mitochondrial matrix
Catalyst: DELTA-OAT, L-ornithine transaminase activity (EC 2.6.1.13)
Where:
  2OG = 2-oxoglutarate(2-)
  L-Glu5S = L-glutamic 5-semialdehyde zwitterion
  L-Glu = L-glutamate(1-)

(3) Conversion of P5C to L-Pro
Reaction: 1PYR-5COOH + NAD(P)H + H+ => L-Pro + NAD(P)+
Location: cytosol
Catalyst: P5CR, pyrroline-5-carboxylate reductase activity (EC 1.5.1.2)
Where:
  1PYR-5COOH = (S)-1-pyrroline-5-carboxylate
  L-Pro = L-proline zwitterion

(4) Conversion of P5C to glutamate
Reaction: 1PYR-5COOH + NAD+ => NADH + H+ + L-Glu
Location: mitochondrial matrix
Catalyst: ALDH12A1, L-glutamate gamma-semialdehyde dehydrogenase (NAD+) activity (EC 1.2.1.88)

Genes (5): ALDH12A1, ARGAH1, ARGAH2, DELTA-OAT, P5CR